Organism: Noviherbaspirillum humi. Proteins placed by automatic annotation (unreviewed entries).

Member: cytochrome-c oxidase (EC 7.1.1.9). Genes: SAMN06265795_101475 (A0A239CK74), SAMN06265795_110119 (A0A239IVA1)
  4 Fe(II)-[cytochrome c] + O2 + 8 H(+)(in) = 4 Fe(III)-[cytochrome c] + 2 H2O + 4 H(+)(out) [RHEA:11436]
Other members. Genes: SAMN06265795_110122 (A0A239IVI2)

Pathway: oxidative phosphorylation (energy metabolism) in Noviherbaspirillum humi.
